# Predicted complex RAB5B-RAB5C-RAC3-TGFA
Organism: Homo sapiens
Complex Portal accession: CPX-18054

Components:
TGFA (Protransforming growth factor alpha, UniProt P01135)
RAB5C (Ras-related protein Rab-5C, UniProt P51148)
RAC3 (Ras-related C3 botulinum toxin substrate 3, UniProt P60763)
RAB5B (Ras-related protein Rab-5B, UniProt P61020)

hu.MAP: huMAP3_05480.1
Evidence: machine learning method evidence used in automatic assertion (ECO:0008004)